One subsystem of fwgem Scytosiphon promiscuus MALE, a genome-scale metabolic model of Scytosiphon promiscuus: 3 reactions and 5 genes.

- an N-arachidonoyl-phosphatidylethanolamine + H2O => anandamide + a phosphatidate + H+ in the cytosol. RXN-20502, encoded by S_promiscuus_M_contig22_6344_1.
- a 1-arachidonoyl-2-acyl-sn-glycerol + CDP-choline => a 1-arachidonoyl-2-acyl-sn-glycero-3-phosphocholine + CMP + H+ in the cytosol. diacylglycerol cholinephosphotransferase, encoded by (S_promiscuus_M_contig4_12414_1) or (S_promiscuus_M_contig20_5791_1).
- sn-glycero-3-phospho-N-(arachidonoyl)ethanolamine + H2O => anandamide + sn-glycerol 3-phosphate + H+ in the cytosol. RXN-20556, encoded by (S_promiscuus_M_contig39_11908_1) or (S_promiscuus_M_contig25_7407_1).

Genes: S_promiscuus_M_contig22_6344_1, S_promiscuus_M_contig4_12414_1, S_promiscuus_M_contig20_5791_1, S_promiscuus_M_contig39_11908_1, S_promiscuus_M_contig25_7407_1

Subsystem: anandamide biosynthesis I